PlantSEED subsystem: Respiratory complex III (cytochrome b-c1)

Organism: Carica papaya. PlantSEED functional roles with their genes and reactions; genes were assigned by protein similarity to curated Arabidopsis enzymes.

Putative ubiquinol-cytochrome c reductase complex core protein I (subunit COR1)
  genes: evm.model.supercontig_78.41, evm.model.supercontig_25.29
  4 H+ [inside] + 2 Cytochrome c3+ [inside] + Ubiquinol-8 [inside] <=> 4 H+ [outside] + 2 Cytochrome c2+ [inside] + Ubiquinone-8 [inside]
Putative ubiquinol-cytochrome c reductase complex core protein II (subunit COR2)
  genes: evm.model.supercontig_14.163
  4 H+ [inside] + 2 Cytochrome c3+ [inside] + Ubiquinol-8 [inside] <=> 4 H+ [outside] + 2 Cytochrome c2+ [inside] + Ubiquinone-8 [inside]
Ubiquinol-cytochrome C reductase iron-sulfur subunit (EC 1.10.2.2)
  genes: evm.model.supercontig_38.72, evm.model.supercontig_70.61
  4 H+ [inside] + 2 Cytochrome c3+ [inside] + Ubiquinol-8 [inside] <=> 4 H+ [outside] + 2 Cytochrome c2+ [inside] + Ubiquinone-8 [inside]
Ubiquinol-cytochrome c reductase complex subunit 6 (hinge protein)
  genes: evm.model.supercontig_2.46
  4 H+ [inside] + 2 Cytochrome c3+ [inside] + Ubiquinol-8 [inside] <=> 4 H+ [outside] + 2 Cytochrome c2+ [inside] + Ubiquinone-8 [inside]
Ubiquinol-cytochrome c reductase complex subunit 7
  genes: evm.model.supercontig_1755.1
  4 H+ [inside] + 2 Cytochrome c3+ [inside] + Ubiquinol-8 [inside] <=> 4 H+ [outside] + 2 Cytochrome c2+ [inside] + Ubiquinone-8 [inside]
Ubiquinol-cytochrome c reductase complex subunit 8 (ubiquinone-binding protein QP-C)
  genes: evm.model.supercontig_2.267
  4 H+ [inside] + 2 Cytochrome c3+ [inside] + Ubiquinol-8 [inside] <=> 4 H+ [outside] + 2 Cytochrome c2+ [inside] + Ubiquinone-8 [inside]
Ubiquinol-cytochrome c reductase complex subunit 9
  genes: evm.model.supercontig_5.21
  4 H+ [inside] + 2 Cytochrome c3+ [inside] + Ubiquinol-8 [inside] <=> 4 H+ [outside] + 2 Cytochrome c2+ [inside] + Ubiquinone-8 [inside]
ubiquinol cytochrome C oxidoreductase, cytochrome C1 subunit
  genes: evm.model.supercontig_130.13
  4 H+ [inside] + 2 Cytochrome c3+ [inside] + Ubiquinol-8 [inside] <=> 4 H+ [outside] + 2 Cytochrome c2+ [inside] + Ubiquinone-8 [inside]

Class: Energy